L-phenylalanine biosynthesis in Pseudonocardia alni

Class: Amino-acid biosynthesis. Proteins placed by automatic annotation (unreviewed entries).

Sub-pathway: phenylpyruvate from prephenate
Step 1 of 1: prephenate dehydratase (EC 4.2.1.51). Genes: pheA (HDA37_003003, A0A852W0N1)
  prephenate + H(+) = 3-phenylpyruvate + CO2 + H2O [RHEA:21648]
